Biosynthesis of various plant secondary metabolites - Chitinophaga sp. MD30
KEGG pathway chim00999
Organism: Chitinophaga sp. MD30 (Prokaryotes > Bacteria > Bacteroidota > Chitinophaga)
Genes are placed on KEGG's reference pathway by orthology. The organism may not use every step.
Class: Metabolism > Biosynthesis of other secondary metabolites

Reactions
  L-Methionine => S-Adenosyl-L-methionine. Orthophosphate + Diphosphate + S-Adenosyl-L-methionine <=> ATP + L-Methionine + H2O (R00177, EC 2.5.1.6). Catalysed by S-adenosylmethionine synthetase: CK934_20515.
  cis-beta-D-Glucosyl-2-hydroxycinnamate => cis-2-Hydroxycinnamate. cis-beta-D-Glucosyl-2-hydroxycinnamate + H2O <=> cis-2-Hydroxycinnamate + D-Glucose (R04998, EC 3.2.1.21). Catalysed by beta-glucosidase: CK934_10845; beta-glucosidase: CK934_10975.
